Organism: Raphanus raphanistrum
Source: PlantRegMap
Method: promoter scan with the factor's binding motif, no further support

Genes with the motif in their promoter (393):
RrC10061_p1, RrC1012_p2, RrC10130_p1, RrC1013_p5, RrC10141_p1, RrC10164_p2, RrC10228_p1, RrC10253_p1, RrC10253_p2, RrC1026_p1, RrC10277_p1, RrC102_p16, RrC10323_p2, RrC1034_p2, RrC10449_p1, RrC10473_p2, RrC104_p2, RrC1057_p4, RrC10584_p2, RrC10628_p1, RrC1067_p5, RrC10686_p1, RrC10699_p2, RrC10831_p1, RrC10836_p1,
RrC1090_p4, RrC11043_p1, RrC1121_p2, RrC11221_p1, RrC11221_p2, RrC11353_p1, RrC11572_p1, RrC11581_p1, RrC115_p11, RrC1161_p6, RrC1175_p2, RrC12042_p1, RrC12067_p2, RrC12096_p1, RrC1229_p1, RrC12308_p1, RrC1249_p2, RrC12532_p2, RrC12720_p1, RrC1281_p6, RrC12_p5, RrC1328_p2, RrC1336_p3, RrC1337_p6, RrC13544_p1,
RrC13941_p2, RrC1398_p3, RrC14122_p1, RrC14139_p1, RrC14281_p1, RrC142_p7, RrC14579_p2, RrC14606_p1, RrC14634_p1, RrC14644_p1, RrC14668_p1, RrC14685_p1, RrC1470_p2, RrC14759_p1, RrC1479_p4, RrC14829_p1, RrC14934_p1, RrC14942_p1, RrC1501_p4, RrC151_p7, RrC1521_p7, RrC1523_p1, RrC15269_p1, RrC15363_p1, RrC15514_p1,
RrC15626_p2, RrC1566_p1, RrC1580_p2, RrC15818_p1, RrC1591_p1, RrC15965_p1, RrC15971_p1, RrC15975_p1, RrC159_p5, RrC1601_p2, RrC16032_p1, RrC1622_p3, RrC16357_p1, RrC16539_p1, RrC16653_p1, RrC1679_p4, RrC167_p5, RrC16866_p1, RrC16906_p1, RrC1698_p3, RrC17001_p1, RrC1712_p2, RrC1732_p2, RrC1758_p6, RrC17740_p1,
RrC17852_p1, RrC1789_p4, RrC1794_p3, RrC17987_p1, RrC17999_p1, RrC17_p6, RrC18035_p1, RrC180_p2, RrC1812_p3, RrC18324_p1, RrC18331_p1, RrC18377_p1, RrC1858_p1, RrC18621_p1, RrC18653_p1, RrC1868_p4, RrC1874_p1, RrC18822_p1, RrC19156_p1, RrC1916_p1, RrC19318_p1, RrC19339_p1, RrC19386_p1, RrC19414_p1, RrC1949_p3,
RrC19563_p1, RrC1956_p2, RrC1956_p3, RrC19994_p1, RrC20069_p1, RrC2006_p2, RrC20177_p2, RrC20325_p1, RrC20336_p1, RrC20345_p1, RrC2059_p1, RrC20628_p2, RrC2065_p4, RrC20668_p1, RrC20790_p1, RrC21479_p1, RrC2152_p2, RrC21652_p1, RrC21759_p1, RrC21930_p1, RrC219_p8, RrC2218_p1, RrC2277_p2, RrC2301_p1, RrC23184_p1,
RrC2353_p6, RrC2354_p4, RrC23764_p1, RrC237_p4, RrC2395_p1, RrC24129_p1, RrC2420_p1, RrC2432_p4, RrC2491_p1, RrC2493_p1, RrC24981_p1, RrC249_p3, RrC2515_p1, RrC2557_p2, RrC2562_p2, RrC25728_p1, RrC2577_p1, RrC26077_p1, RrC26100_p1, RrC26332_p1, RrC2646_p2, RrC26798_p1, RrC2709_p1, RrC2709_p2, RrC27157_p1,
RrC2721_p1, RrC2725_p2, RrC27365_p1, RrC275_p9, RrC2768_p3, RrC2773_p1, RrC2773_p3, RrC2773_p4, RrC2775_p1, RrC2788_p5, RrC28057_p1, RrC28114_p2, RrC2892_p1, RrC2893_p1, RrC2896_p1, RrC2897_p2, RrC28_p13, RrC2909_p5, RrC295_p10, RrC2964_p4, RrC2965_p2, RrC29708_p1, RrC2976_p3, RrC2983_p1, RrC302_p10,
RrC3073_p3, RrC3093_p1, RrC3105_p3, RrC3125_p1, RrC312_p3, RrC3143_p1, RrC3166_p3, RrC3176_p1, RrC3206_p2, RrC3213_p5, RrC3213_p6, RrC3247_p4, RrC3255_p3, RrC3285_p5, RrC3290_p3, RrC3353_p2, RrC335_p10, RrC3364_p1, RrC336_p3, RrC337_p6, RrC3392_p2, RrC3415_p4, RrC3434_p1, RrC3435_p1, RrC3470_p1,
RrC3475_p4, RrC3490_p3, RrC3531_p3, RrC3608_p2, RrC3624_p1, RrC3673_p2, RrC376_p9, RrC3770_p5, RrC37_p8, RrC380_p11, RrC380_p12, RrC38336_p1, RrC383_p6, RrC3854_p1, RrC3859_p2, RrC3866_p3, RrC3874_p1, RrC3935_p1, RrC3937_p3, RrC3998_p1, RrC4002_p1, RrC4036_p1, RrC4062_p1, RrC4120_p3, RrC417_p6,
RrC4187_p1, RrC418_p10, RrC4237_p1, RrC4349_p1, RrC4389_p1, RrC4455_p2, RrC4467_p2, RrC4510_p2, RrC46056_p1, RrC4614_p1, RrC4732_p1, RrC4763_p5, RrC481_p2, RrC481_p3, RrC486_p1, RrC4909_p2, RrC491_p3, RrC494_p5, RrC494_p6, RrC4964_p1, RrC502_p2, RrC5046_p2, RrC5065_p2, RrC5073_p1, RrC5103_p2,
RrC5138_p1, RrC5153_p2, RrC5226_p1, RrC5228_p2, RrC5253_p1, RrC5280_p1, RrC52_p5, RrC533_p5, RrC5352_p1, RrC5369_p2, RrC5430_p2, RrC5440_p1, RrC545_p5, RrC546_p9, RrC5540_p4, RrC5580_p4, RrC5620_p2, RrC564_p5, RrC566_p7, RrC5674_p2, RrC5707_p1, RrC5709_p3, RrC571_p4, RrC575_p1, RrC576_p5,
RrC580_p5, RrC5842_p1, RrC5892_p1, RrC58_p1, RrC590_p6, RrC5915_p1, RrC6091_p2, RrC6099_p1, RrC6124_p1, RrC6197_p1, RrC6197_p2, RrC6213_p2, RrC6228_p2, RrC6274_p1, RrC6298_p2, RrC62_p1, RrC6369_p2, RrC6422_p1, RrC649_p4, RrC649_p5, RrC6568_p1, RrC65_p4, RrC6741_p1, RrC6785_p1, RrC6818_p2,
RrC686_p10, RrC687_p4, RrC68_p12, RrC6947_p1, RrC6967_p2, RrC7061_p1, RrC7084_p3, RrC7113_p4, RrC7130_p1, RrC7130_p2, RrC7189_p3, RrC72_p10, RrC731_p1, RrC7424_p1, RrC7555_p2, RrC7638_p1, RrC7886_p1, RrC7935_p1, RrC8004_p1, RrC8016_p1, RrC801_p4, RrC8067_p1, RrC8110_p1, RrC8117_p1, RrC8132_p1,
RrC8234_p2, RrC826_p3, RrC8309_p1, RrC8354_p2, RrC8359_p1, RrC8368_p1, RrC8406_p1, RrC840_p1, RrC8489_p1, RrC8533_p2, RrC8554_p2, RrC8652_p4, RrC867_p7, RrC8683_p1, RrC86_p11, RrC8738_p2, RrC8779_p2, RrC8785_p2, RrC8877_p1, RrC8930_p1, RrC9010_p1, RrC901_p3, RrC9020_p1, RrC9030_p1, RrC904_p4,
RrC9102_p2, RrC9249_p2, RrC9249_p3, RrC9252_p1, RrC9269_p1, RrC92_p4, RrC9431_p1, RrC9510_p2, RrC959_p4, RrC959_p5, RrC9643_p1, RrC9685_p1, RrC9826_p2, RrC9826_p3, RrC9890_p1, RrC98_p6, RrC98_p7, RrC9906_p2

Regulon: RrC728_p5 targets
